DEFA4: predicted functional interactions
Reactome functional interaction network. Organism: Homo sapiens.

DEFA4 has a predicted functional interaction (classifier score) with DEFA3 (0.95), DEFA5 (0.89), DEFA6 (0.94).